Lipoprotein biosynthesis (diacylglyceryl transfer) in Rhodoblastus sphagnicola

Class: Protein modification. Proteins placed by automatic annotation (unreviewed entries).

Member: phosphatidylglycerol--prolipoprotein diacylglyceryl transferase (EC 2.5.1.145). Genes: lgt (CCR94_03820, A0A2S6NE26)
  L-cysteinyl-[prolipoprotein] + a 1,2-diacyl-sn-glycero-3-phospho-(1'-sn-glycerol) = an S-1,2-diacyl-sn-glyceryl-L-cysteinyl-[prolipoprotein] + sn-glycerol 1-phosphate + H(+) [RHEA:56712]
